protein > synthesis > ribosomal protein > eukaryotic > 60S subunit > L13;protein > synthesis > ribosomal protein > prokaryotic > non-organellar > 50S subunit;protein > synthesis > ribosomal protein > prokaryotic > unknown organellar
Chlamydomonas reinhardtii, MapMan bin assignment (MapMan 3, JGI v5.5)

Parent bin: protein > synthesis > ribosomal protein > eukaryotic > 60S subunit > L13;protein > synthesis > ribosomal protein > prokaryotic > non-organellar > 50S subunit;protein > synthesis > ribosomal protein > prokaryotic
Child terms with annotated genes: protein > synthesis > ribosomal protein > eukaryotic > 60S subunit > L13;protein > synthesis > ribosomal protein > prokaryotic > non-organellar > 50S subunit;protein > synthesis > ribosomal protein > prokaryotic > unknown organellar > 50S subunit (1)

protein > synthesis > ribosomal protein > eukaryotic > 60S subunit > L13;protein > synthesis > ribosomal protein > prokaryotic > non-organellar > 50S subunit;protein > synthesis > ribosomal protein > prokaryotic > unknown organellar > 50S subunit (1):
CHLRE_09g405200v5
